Organism: Beauveria brongniartii RCEF 3172. Proteins placed by automatic annotation (unreviewed entries).

Member: galactokinase (EC 2.7.1.6). Genes: BBO_06078 (A0A167BWE2)
  alpha-D-galactose + ATP = alpha-D-galactose 1-phosphate + ADP + H(+) [RHEA:13553]
Member: UDP-glucose--hexose-1-phosphate uridylyltransferase (EC 2.7.7.12). Genes: BBO_08049 (A0A166YD07)
  alpha-D-galactose 1-phosphate + UDP-alpha-D-glucose = alpha-D-glucose 1-phosphate + UDP-alpha-D-galactose [RHEA:13989]
Member: UDP-glucose 4-epimerase (EC 5.1.3.2). Genes: BBO_04321 (A0A162HVJ5)
  UDP-alpha-D-glucose = UDP-alpha-D-galactose [RHEA:22168]

Pathway: galactose metabolism (carbohydrate metabolism) in Beauveria brongniartii RCEF 3172.
